# Pseudomonas putida HSM-C2

Carbohydrate-active enzymes of this genome, by CAZy family (locus or protein name [GenBank protein]).
Taxonomy ID: 303
Lineage: cellular organisms; Bacteria; Pseudomonadati; Pseudomonadota; Gammaproteobacteria; Pseudomonadales; Pseudomonadaceae; Pseudomonas; group; Pseudomonas putida
Glycoside Hydrolases (GH) in 32 proteins; GlycosylTransferases (GT) in 42 proteins; Polysaccharide Lyases (PL) in 2 proteins; Carbohydrate Esterases (CE) in 2 proteins; Auxiliary Activitys (AA) in 1 proteins; Carbohydrate-Binding Modules (CBM) in 7 proteins

GH3
  NL778_07895 (NagZ) [UTL83656.1]
  NL778_10515 [UTL83669.1]
  NL778_05000 (BglX) [UTL82179.1]
GH5
  NL778_05990 [UTL83646.1]
GH13
  NL778_08595 [UTL82836.1]
  NL778_08600 (TreS) [UTL82837.1]
  NL778_10060 (TreS) [UTL83117.1]
  NL778_08625 [UTL82842.1]
GH15
  NL778_08680 [UTL82853.1]
GH17
  NL778_06255 [UTL82413.1]
GH17+GT2
  NL778_19705 [UTL80185.1]
GH23
  NL778_07825 [UTL82696.1]
  NL778_08285 [UTL82779.1]
  NL778_20165 (MltF) [UTL80274.1]
  NL778_13850 [UTL79086.1]
GH23+CBM50+CBM50
  NL778_17055 [UTL79688.1]
GH24
  NL778_16240 [UTL79542.1]
GH50
  NL778_05520 [UTL82279.1]
GH73
  NL778_18195 (FlgJ) [UTL79909.1]
GH77
  NL778_08630 (MalQ) [UTL82843.1]
GH102
  NL778_02315 [UTL81680.1]
GH103
  NL778_02960 [UTL81804.1]
  NL778_02925 (MltB) [UTL81797.1]
GH148
  NL778_14470 [UTL79207.1]
GH186
  NL778_02040 [UTL81629.1]
GHnc
  NL778_07150 (MltG) [UTL82575.1]
  NL778_02930 [UTL81798.1]
GT2
  NL778_06580 [UTL82473.1]
  NL778_04105 [UTL82012.1]
  NL778_16530 [UTL79594.1]
  NL778_18145 [UTL79899.1]
  NL778_13175 [UTL78958.1]
  NL778_14420 [UTL79197.1]
  NL778_14445 [UTL79202.1]
  NL778_02045 (MdoH) [UTL81630.1]
  NL778_04225 (Alg8) [UTL82035.1]
  NL778_14435 [UTL79200.1]
GT2+GT2+GT4
  NL778_18180 [UTL79906.1]
GT4
  NL778_23665 [UTL80926.1]
  NL778_14425 [UTL79198.1]
  NL778_21290 [UTL80485.1]
  NL778_04835 [UTL82146.1]
  NL778_02480 [UTL81711.1]
  NL778_06510 [UTL82460.1]
  NL778_06515 [UTL82461.1]
  NL778_07790 [UTL82689.1]
GT5
  NL778_08640 (GlgA) [UTL82845.1]
GT9
  NL778_23675 (WaaF) [UTL80928.1]
  NL778_23670 (WaaC) [UTL80927.1]
GT19
  NL778_19585 (LpxB) [UTL80162.1]
GT26
  NL778_14415 [UTL79196.1]
GT28
  NL778_04505 (MurG) [UTL82082.1]
GT30
  NL778_02545 (WaaA) [UTL81724.1]
GT35
  NL778_01955 [UTL81614.1]
GT51
  NL778_03585 (MrcB) [UTL81919.1]
  NL778_22285 (PbpC) [UTL80665.1]
  NL778_01750 [UTL81575.1]
  NL778_01635 (MtgA) [UTL83776.1]
GT73
  NL778_13560 [UTL79032.1]
GT84+GH189+GH94
  NL778_10165 [UTL83137.1]
GT104
  NL778_06820 (EarP) [UTL82517.1]
GT119
  NL778_02920 (RodA) [UTL83618.1]
  NL778_04500 (FtsW) [UTL83639.1]
GT121
  NL778_06575 [UTL82472.1]
GT133
  NL778_06485 [UTL82455.1]
GTnc
  NL778_14555 (NrfB) [UTL79224.1]
  NL778_02495 [UTL81714.1]
PL5
  NL778_04195 [UTL82029.1]
PL7
  NL778_16195 [UTL79534.1]
CE4
  NL778_17725 (PuuE) [UTL79818.1]
CE11
  NL778_04535 (LpxC) [UTL82088.1]
AA10
  NL778_03840 [UTL81962.1]
CBM48+GH13
  NL778_08635 (TreZ) [UTL82844.1]
  NL778_08605 (GlgB) [UTL82838.1]
  NL778_08615 (GlgX) [UTL82840.1]
CBM50
  NL778_22760 [UTL80756.1]
  NL778_19505 [UTL83734.1]
  NL778_24150 (LysM) [UTL81020.1]